Shewanella woodyi ATCC 51908
============================

Carbohydrate-active enzymes of this genome, by CAZy family (locus or protein name [GenBank protein]).
Taxonomy ID: 392500
Lineage: cellular organisms; Bacteria; Pseudomonadati; Pseudomonadota; Gammaproteobacteria; Alteromonadales; Shewanellaceae; Shewanella; Shewanella woodyi
Glycoside Hydrolases (GH) in 43 proteins; GlycosylTransferases (GT) in 21 proteins; Carbohydrate Esterases (CE) in 4 proteins; Auxiliary Activitys (AA) in 2 proteins; Carbohydrate-Binding Modules (CBM) in 14 proteins

GH1
  Swoo_1147 [ACA85440.1]
GH3
  Swoo_1149 [ACA85442.1]
  Swoo_1807 [ACA86091.1]
  Swoo_3058 [ACA87329.1]
  Swoo_4365 [ACA88618.1]
  Swoo_4366 [ACA88619.1]
GH13
  Swoo_2206 [ACA86488.1]
  Swoo_2207 [ACA86489.1]
  Swoo_2210 [ACA86492.1]
GH13+CBM20
  Swoo_3416 [ACA87684.1]
GH15
  Swoo_2201 [ACA86483.1]
GH16
  Swoo_4376 [ACA88628.1]
GH17
  Swoo_4379 [ACA88631.1]
  Swoo_4380 [ACA88632.1]
GH18
  Swoo_2348 [ACA86627.1]
GH18+CBM5+CBM5
  Swoo_1100 [ACA85393.1]
GH19+CBM73
  Swoo_1101 [ACA85394.1]
GH20
  Swoo_0561 [ACA84857.1]
  Swoo_1311 [ACA85603.1]
  Swoo_3941 [ACA88198.1]
GH23
  Swoo_0139 [ACA84440.1]
  Swoo_1563 [ACA85849.1]
  Swoo_2621 [ACA86898.1]
  Swoo_3132 [ACA87403.1]
GH23+CBM50+CBM50+CBM50
  Swoo_2612 [ACA86889.1]
GH65
  Swoo_1437 [ACA85729.1]
GH73
  Swoo_0417 [ACA84715.1]
  Swoo_0422 [ACA84720.1]
  Swoo_1605 [ACA85891.1]
GH103
  Swoo_1947 [ACA86231.1]
  Swoo_2116 [ACA86400.1]
  Swoo_3710 [ACA87970.1]
GH109
  Swoo_1749 [ACA86034.1]
GH110
  Swoo_1248 [ACA85540.1]
  Swoo_3656 [ACA87918.1]
GH149
  Swoo_4378 [ACA88630.1]
GHnc
  Swoo_2413 [ACA86691.1]
  Swoo_2660 [ACA86936.1]
  Swoo_3324 [ACA87593.1]
  Swoo_3711 [ACA87971.1]
  Swoo_1981 [ACA86265.1]
GT1
  Swoo_0533 [ACA84830.1]
GT2
  Swoo_0072 [ACA84373.1]
  Swoo_0074 [ACA84375.1]
  Swoo_1695 [ACA85980.1]
  Swoo_1995 [ACA86279.1]
  Swoo_4251 [ACA88507.1]
  Swoo_4601 [ACA88851.1]
GT4
  Swoo_0795 (fragment) [ACA85090.1]
  Swoo_1663 [ACA85949.1]
GT9
  Swoo_0070 [ACA84371.1]
GT19
  Swoo_3268 [ACA87538.1]
GT25
  Swoo_0075 (fragment) [ACA84376.1]
GT26
  Swoo_1694 [ACA85979.1]
GT28
  Swoo_4533 [ACA88783.1]
GT30
  Swoo_0067 [ACA84368.1]
GT51
  Swoo_0334 [ACA84635.1]
  Swoo_3792 [ACA88051.1]
GT83
  Swoo_4250 [ACA88506.1]
GT104
  Swoo_2269 [ACA86550.1]
GT119
  Swoo_4534 [ACA88784.1]
  Swoo_3709 [ACA87969.1]
CE4
  Swoo_4312 [ACA88565.1]
CE4+CBM12+CBM12
  Swoo_0564 [ACA84860.1]
CE9
  Swoo_1313 [ACA85605.1]
CE11
  Swoo_4528 [ACA88778.1]
AA10+CBM5
  Swoo_2718 [ACA86994.1]
AA10+CBM73
  Swoo_3879 [ACA88137.1]
CBM5+CBM5
  Swoo_4648 [ACA88898.1]
CBM5+GH18+CBM5
  Swoo_2719 [ACA86995.1]
CBM50
  Swoo_0039 [ACA84340.1]
  Swoo_3343 [ACA87612.1]
  Swoo_4173 [ACA88429.1]
CBM57+GH16
  Swoo_4377 [ACA88629.1]
CBM102
  Swoo_4374 [ACA88626.1]